S-methyl-L-methionine cycle

Organism: Marchantia polymorpha
Source: MpolymorphaCyc enzyme list, placed on PMN pathways by enzyme name (computationally predicted pathway/genome database)

Identifier: PWY-5441
Synonyms: SMM cycle
Pathway class: L-methionine Salvage
Evidence in the reference record: experimental
References: PMID 12692340, 10747987

Summary (from the reference record of this pathway):
S-methylmethionine (SMM) is synthesized from methionine by methionine S-methyltransferase (MMT), a unique enzyme to plants. SMM has been hypothesized to be an essential methyl donor or transport form of sulfur. These remain to be tested. The SMM cycle has been hypothesized to rectify overshoots in the conversion of free methionine required for protein biosynthesis to adenosylmethionine in the SAM cycle (S-adenosyl-L-methionine cycle II) by providing a way to convert the methionine moiety locked up in adenosylmethionine back to free methionine. Alternatively, the SMM cycle has been hypothesized to regulate the cellular adenosylmethionine level hence the methylation ratio. Characterization of an Arabidopsis MMT knock-out mutant, which has a significant higher level of adenosylmethionine content and unaltered free methionine pool, indicates the SMM cycle contributes to regulation of cellular methylation ratio rather than preventing depletion of free methionine. SMM cycle operates through out the plant, and consumes one-half of the adenosylmethionine produced in the Arabidopsis leaves.

Steps:
1. S-adenosyl-L-methionine + L-methionine => S-adenosyl-L-homocysteine + S-methyl-L-methionine (EC 2.1.1.12; METHIONINE-S-METHYLTRANSFERASE-RXN)
   enzyme: methionine S-methyltransferase, encoded by Mapoly0008s0067
   follows step 2
2. L-homocysteine + S-methyl-L-methionine => 2 L-methionine + H+ (EC 2.1.1.10; MMUM-RXN)
   enzyme: homocysteine S-methyltransferase, encoded by Mapoly0003s0301, Mapoly0020s0162

Genes (3): Mapoly0008s0067, Mapoly0003s0301, Mapoly0020s0162
